CTP biosynthesis via de novo pathway in Photorhabdus luminescens

Class: Pyrimidine metabolism. Proteins placed by automatic annotation (unreviewed entries).

Sub-pathway: UDP from UMP (UMPK route)
Step 1 of 1: UMP kinase (EC 2.7.4.22). Genes: pyrH (SAMN02982990_02462, A0A1G5QVP7)
  UMP + ATP = UDP + ADP [RHEA:24400]

Sub-pathway: CTP from UDP
Step 2 of 2: CTP synthase (glutamine hydrolyzing) (EC 6.3.4.2). Genes: pyrG (SAMN02982990_01850, A0A1G5QJZ3)
  UTP + L-glutamine + ATP + H2O = CTP + L-glutamate + ADP + phosphate + 2 H(+) [RHEA:26426]
  L-glutamine + H2O = L-glutamate + NH4(+) [RHEA:15889]
  UTP + NH4(+) + ATP = CTP + ADP + phosphate + 2 H(+) [RHEA:16597]
